# Oxidative phosphorylation - Natrinema sp. J7-2
KEGG pathway nat00190
Organism: Natrinema sp. J7-2 (Prokaryotes > Archaea > Methanobacteriota > Natrinema)
The steps and any description are KEGG's general ones. This genome's genes are matched to them by orthology.
Class: Metabolism > Energy metabolism

## Reactions
Succinate + Quinone => Fumarate + Hydroquinone. Quinone + Succinate <=> Hydroquinone + Fumarate (R02164, EC 1.3.5.1). Catalysed by succinate dehydrogenase flavoprotein subunit: NJ7G_3493, NJ7G_3507; succinate dehydrogenase iron-sulfur subunit: NJ7G_3506; succinate dehydrogenase cytochrome b subunit: NJ7G_3504; succinate dehydrogenase membrane anchor subunit: NJ7G_3505.
Ubiquinone + NADH + H+ => Ubiquinol + NAD+. Ubiquinone + NADH + H+ + 4 H+ <=> Ubiquinol + NAD+ + 4 H+ (R11945, EC 7.1.1.2). Catalysed by NADH-quinone oxidoreductase subunit A: NJ7G_3746; NADH-quinone oxidoreductase subunit B: NJ7G_3747; NADH-quinone oxidoreductase subunit H: NJ7G_3749; NADH-quinone oxidoreductase subunit I: NJ7G_3750; NADH-quinone oxidoreductase subunit J: NJ7G_3752; NADH-quinone oxidoreductase subunit K: NJ7G_3753; NADH-quinone oxidoreductase subunit L: NJ7G_3754; NADH-quinone oxidoreductase subunit N: NJ7G_3756; NADH-quinone oxidoreductase subunit C/D: NJ7G_2242, NJ7G_3748.

## Other genes on the map
NJ7G_0854: FAD-dependent pyridine nucleotide-disulfide oxidoreductase [K03885; EC 1.6.5.9]
NJ7G_3084: protoheme IX farnesyltransferase [K02257; EC 2.5.1.141]
NJ7G_3663: protoheme IX farnesyltransferase [K02257; EC 2.5.1.141]
NJ7G_0753: cytochrome c oxidase subunit III [K02276; EC 7.1.1.9]
NJ7G_3088: cytochrome c oxidase subunit I [K02274; EC 7.1.1.9]
NJ7G_4237: cytochrome c oxidase subunit I [K02274; EC 7.1.1.9]
NJ7G_0748: cytochrome c oxidase subunit I [K02274; EC 7.1.1.9]
NJ7G_2867: cytochrome c oxidase subunit I [K15408; EC 7.1.1.9]
NJ7G_2038: cytochrome c oxidase subunit I [K15408; EC 7.1.1.9]
NJ7G_3087: cytochrome c oxidase subunit II [K02275; EC 7.1.1.9]
NJ7G_2037: cytochrome c oxidase, subunit II [K02275; EC 7.1.1.9]
NJ7G_4236: cytochrome c oxidase subunit II [K02275; EC 7.1.1.9]
NJ7G_0747: cytochrome c oxidase, subunit II [K02275; EC 7.1.1.9]
NJ7G_0954: hypothetical protein [K02259; EC 1.17.99.9]
NJ7G_1866: cytochrome bd ubiquinol oxidase subunit I [K00425; EC 7.1.1.7]
NJ7G_1865: cytochrome d ubiquinol oxidase, subunit II [K00426; EC 7.1.1.7]
NJ7G_2786: ATP synthase, A subunit [K02117; EC 7.1.2.2, 7.2.2.1]
NJ7G_2787: ATP synthase, B subunit [K02118]
NJ7G_2784: ATP synthase A1, C subunit [K02119]
NJ7G_2796: V-type ATPase, D subunit [K02120]
NJ7G_2783: H transporting two-sector ATPase E subunit [K02121]
NJ7G_2785: Vacuolar H transporting two-sector ATPase F subunit [K02122]
NJ7G_2780: ATP synthase H subunit [K02107]
NJ7G_2781: V-type ATPase 116 kDa subunit [K02123]
NJ7G_2782: A-type ATP synthase subunit K [K02124]
NJ7G_1063: Inorganic diphosphatase [K01507; EC 3.6.1.1]
NJ7G_1460: Polyphosphate kinase [K00937; EC 2.7.4.1]

## Compounds on the reference map, across all species
H2O; ATP; NAD+; NADH; Oxygen; ADP; Orthophosphate; Diphosphate; Succinate; H+; Fumarate; Triphosphate

## Modules complete in this genome
Succinate dehydrogenase, prokaryotes (M00149)
Cytochrome c oxidase, prokaryotes (M00155)
V/A-type ATPase, prokaryotes (M00159)
